Pathway: Valine, leucine and isoleucine degradation - Thermoanaerobacter italicus
KEGG pathway tit00280
Organism: Thermoanaerobacter italicus (Prokaryotes > Bacteria > Clostridia > Thermoanaerobacter)
The steps and any description are KEGG's general ones. This genome's genes are matched to them by orthology.
Class: Metabolism > Amino acid metabolism

Reactions:
- L-Leucine <=> 4-Methyl-2-oxopentanoate. L-Leucine + 2-Oxoglutarate <=> 4-Methyl-2-oxopentanoate + L-Glutamate (R01090, EC 2.6.1.42). Catalysed by branched-chain amino acid aminotransferase: Thit_0872.
- Enzyme N6-(dihydrolipoyl)lysine => Enzyme N6-(lipoyl)lysine. Enzyme N6-(dihydrolipoyl)lysine + NAD+ <=> Enzyme N6-(lipoyl)lysine + NADH + H+ (R07618, EC 1.8.1.4). Catalysed by dihydrolipoyl dehydrogenase: Thit_0255, Thit_1504.
- L-Leucine <=> 4-Methyl-2-oxopentanoate. L-Leucine + H2O + NAD+ <=> 4-Methyl-2-oxopentanoate + Ammonia + NADH + H+ (R01088, EC 1.4.1.9). Catalysed by leucine dehydrogenase: Thit_1917.
- L-Valine <=> 3-Methyl-2-oxobutanoic acid. L-Valine + 2-Oxoglutarate <=> 3-Methyl-2-oxobutanoic acid + L-Glutamate (R01214, EC 2.6.1.42). Catalysed by branched-chain amino acid aminotransferase: Thit_0872.
- L-Valine <=> 3-Methyl-2-oxobutanoic acid. L-Valine + H2O + NAD+ <=> 3-Methyl-2-oxobutanoic acid + Ammonia + NADH + H+ (R01434, EC 1.4.1.9). Catalysed by leucine dehydrogenase: Thit_1917.
- L-Isoleucine <=> (S)-3-Methyl-2-oxopentanoic acid. L-Isoleucine + 2-Oxoglutarate <=> (S)-3-Methyl-2-oxopentanoic acid + L-Glutamate (R02199, EC 2.6.1.42). Catalysed by branched-chain amino acid aminotransferase: Thit_0872.
